Organism: Fonsecaea pedrosoi CBS 271.37. Proteins placed by automatic annotation (unreviewed entries).

Sub-pathway: CTP from cytidine
Step 1 of 3: uridine/cytidine kinase (EC 2.7.1.48). Genes: Z517_05013 (A0A0D2F5N2)
  uridine + ATP = UMP + ADP + H(+) [RHEA:16825]
  cytidine + ATP = CMP + ADP + H(+) [RHEA:24674]

Pathway: CTP biosynthesis via salvage pathway (pyrimidine metabolism) in Fonsecaea pedrosoi CBS 271.37.
